A KEGG organism pathway
Organism: Heliomicrobium modesticaldum (Prokaryotes > Bacteria > Clostridia > Heliomicrobium)
Projected from a reference pathway through KEGG orthologs, so not all of it need apply to this organism.

[Interactions and regulation (reference wiring, genes placed by orthology)]
- Sulfate/Thiosulfate is linked to the complex of cysA + HM1_1172 [cysW] + cysT (relation type not given).
- Orthophosphate is linked to the complex of pstB + pstA + pstC + pstD (relation type not given).
- Tungstate is linked to the complex of HM1_0335 [tupC] + HM1_0334 [tupB] + HM1_0336 [tupA] (relation type not given).
- L-Glutamine is linked to the complex of HM1_1263 [glnQ] + HM1_1262 [glnP] + HM1_1261 [glnH] (relation type not given).
- Lipopolysaccharide is linked to HM1_1143 [wzm] (relation type not given).
- L-Aspartate/L-Glutamate/L-Glutamine is linked to the complex of HM1_0170 [peb1A] + HM1_0173 [peb1B]/HM1_0174 [peb1B] + glnQ (relation type not given).
- Bacitracin is linked to the complex of bcrA + HM1_1647 [bcrB] (relation type not given).
- Spermidine/Putrescine is linked to the complex of potA + HM1_2277 [potB] + HM1_2278 [potC] + HM1_2279 [potD] (relation type not given).
- Molybdate is linked to the complex of HM1_1549 [modC] + modB + modA (relation type not given).
- L-Valine/L-Leucine/L-Isoleucine is linked to the complex of HM1_0494 [livF]/HM1_0888 [livF] + HM1_0493 [livG]/HM1_0887 [livG] + HM1_0492 [livM]/HM1_0886 [livM] + HM1_0491 [livH]/HM1_0885 [livH] + HM1_0115 [livK] group (HM1_0115 [livK], HM1_0489 [livK], HM1_0490 [livK], HM1_0883 [livK], HM1_0884 [livK], HM1_0925 [livK]) (relation type not given).
- Adenosine/Inosine/Uridine is linked to the complex of HM1_2695 [bmpA] + HM1_2691 [nupC] + HM1_2693 [nupA] + HM1_2692 [nupB] (relation type not given).
- Zinc cation is linked to the complex of HM1_2421 [znuC] + HM1_2422 [znuB] + adcA (relation type not given).
- AI-2/D-Ribose/D-Xylose is linked to the complex of rbsA + rbsC + HM1_2420 [rbsB] (relation type not given).
- Cobalt ion is linked to the complex of cbiQ + cbiM + cbiO + cbiN (relation type not given).
- Nickel is linked to the complex of cbiQ + cbiM + cbiO (relation type not given).
- Biotin is linked to bioY/HM1_3139 [bioY] (relation type not given).
- Biotin is linked to the complex of cbiQ/HM1_0773 [ecfT] + cbiO/HM1_0775 [ecfA1] + bioY/HM1_3139 [bioY] + cbiO/HM1_0774 [ecfA2] (relation type not given).

[Genes]
- HM1_1170: sulfate abc transporter, sulfate-binding protein, putative [K23163]
- cysT (HM1_1171): sulfate abc transporter, permease protein cyst, putative [K02046]
- HM1_1172: sulfate abc transporter, permease protein cysw [K02047]
- cysA (HM1_1174): sulfate/thiosulfate import ATP-binding protein cysa, putative [K02045; EC 7.3.2.3]
- HM1_0336: tungstate abc transporter permease [K05772]
- HM1_0334: abc transporter, substrate-binding protein [K05773]
- HM1_0335: abc transporter, ATP-binding protein [K06857; EC 7.3.2.6]
- modA (HM1_1548): molybdate abc transporter, molybdate-binding protein [K02020]
- modB (HM1_1550): molybdate abc transporter, permease protein [K02018]
- HM1_1549: abc transporter [K02017; EC 7.3.2.5]
- HM1_2279: spermidine/putrescine abc transporter, spermidine/putrescine-binding protein [K11069]
- HM1_2278: spermidine/putrescine abc transporter, permease protein [K11070]
- HM1_2277: spermidine/putrescine abc transporter, permease protein [K11071]
- potA (HM1_2276): spermidine/putrescine abc transporter, ATP-binding protein pota [K11072; EC 7.6.2.11]
- HM1_2695: membrane protein, bmp family [K07335]
- HM1_2692: abc transporter, permease protein, putative [K23535]
- HM1_2691: branched chain amino acid abc transporter, permease protein [K23536]
- HM1_2693: abc transporter, abc-binding protein [K23537]
- HM1_2420: ribose abc transporter, ribose-binding protein [K10439]
- rbsC (HM1_2419): ribose transport system permease protein rbsc [K10440]
- rbsA (HM1_2418): ribose abc transporter, ATP-binding protein rbsa [K10441; EC 7.5.2.7]
- HM1_2417: ribose abc transporter rbsd [K06726; EC 5.4.99.62]
- pstD (HM1_2082): phosphate abc transporter, phosphate-binding protein pstd [K02040]
- pstC (HM1_2083): phosphate abc transporter, permease protein pstc [K02037]
- pstA (HM1_2084): phosphate abc transporter, permease protein psta [K02038]
- pstB (HM1_2085): phosphate abc transporter, ATP-binding protein pstb [K02036; EC 7.3.2.1]
- HM1_1261: glutamine abc transporter, glutamine-binding protein [K10036]
- HM1_1262: glutamine abc transporter, permease protein [K10037]
- HM1_1263: glutamine abc transporter, ATP-binding protein [K10038; EC 7.4.2.1]
- HM1_0170: glutamine abc transporter, glutamine-binding protein [K10039]
- HM1_0173: glutamine abc transporter, glutamine-binding protein, putative [K10040]
- HM1_0174: glutamine abc transporter, glutamine-binding protein, putative [K10040]
- glnQ (HM1_0169): glutamine abc transporter, ATP-binding protein glnq [K10041; EC 7.4.2.1]
- HM1_0115: branched chain amino acid abc transporter, amino acid-binding protein [K01999]
- HM1_0489: branched-chain amino acid abc transporter, amino acid-binding protein [K01999]
- HM1_0490: branched chain amino acid abc transporter, amino acid-binding protein [K01999]
- HM1_0883: branched-chain amino acid abc transporter, amino acid-binding protein [K01999]
- HM1_0884: branched-chain amino acid abc transporter, amino acid-binding protein [K01999]
- HM1_0925: branched-chain amino acid abc transporter, substrate binding protein [K01999]
- HM1_0491: branched-chain amino acid abc transporter, permease component [K01997]
- HM1_0885: branched chain amino acid abc transporter, permease protein [K01997]
- HM1_0492: branched-chain amino acid abc transporter, permease protein [K01998]
- HM1_0886: branched-chain amino acid abc transporter, permease protein [K01998]
- HM1_0493: branched chain amino acid abc transporter, putative [K01995]
- HM1_0887: branched chain amino acid abc transporter, ATP-binding protein [K01995]
- HM1_0494: branched-chain amino acid abc transporter, ATP-binding protein [K01996]
- HM1_0888: branched chain amino acid abc transporter, ATP-binding protein [K01996]
- adcA (HM1_0767): zinc-binding lipoprotein adca [K09815]
- HM1_2422: abc 3 transport family protein [K09816]
- HM1_2421: abc transporter ATP-binding protein [K09817; EC 7.2.2.20]
- cbiN (HM1_0212): cobalt transport protein cbin [K02009]
- cbiM (HM1_0213): cobalamin biosynthesis protein cbim [K02007]
- cbiM (HM1_3002): cobalamin biosynthesis protein cbim [K02007]
- cbiQ (HM1_0209): cobalt abc transporter, permease protein cbiq [K02008]
- cbiQ (HM1_3001): cobalt abc transporter, permease protein cbiq [K02008]
- cbiO (HM1_0208): cobalt transport protein ATP-binding subunit cbio [K02006]
- cbiO (HM1_3000): cobalt abc transporter, ATPase subunit cbio [K02006]
- bioY (HM1_0393): biotin synthesis protein, bioy [K03523]
- HM1_3139: biotin synthesis BioY protein [K03523]
- HM1_0773: hypothetical protein [K16785]
- cbiQ (HM1_1411): cobalt transport protein, cbiq putative [K16785]
- cbiQ (HM1_1858): cobalt transport protein, cbiq putative [K16785]
- HM1_0775: abc transporter [K16786; EC 7.-.-.-]
- cbiO (HM1_1409): cobalt import ATP-binding protein cbio 2 [K16786; EC 7.-.-.-]
- HM1_0774: cobalt abc transporter, ATP-binding component [K16787; EC 7.-.-.-]
- cbiO (HM1_1410): cobalt import ATP-binding protein cbio 1 [K16787; EC 7.-.-.-]
- HM1_1143: abc-2 transporter, putative [K09690]
- HM1_1647: hypothetical protein [K19310]
- bcrA (HM1_1646): bacitracin abc transporter [K19309]
- ftsX (HM1_1271): cell division protein ftsx, putative [K09811]
- HM1_1270: cell division ATP-binding protein [K09812]
- HM1_2685: abc transporter [K18887]
- HM1_2686: abc transporter [K18888]

The pathway described above: ABC transporters - Heliomicrobium modesticaldum
KEGG pathway hmo02010
Class: Environmental Information Processing > Membrane transport

The ATP-binding cassette (ABC) transporters form one of the largest known protein families, and are widespread in bacteria, archaea, and eukaryotes. They couple ATP hydrolysis to active transport of a wide variety of substrates such as ions, sugars, lipids, sterols, peptides, proteins, and drugs. The structure of a prokaryotic ABC transporter usually consists of three components; typically two integral membrane proteins each having six transmembrane segments, two peripheral proteins that bind and hydrolyze ATP, and a periplasmic (or lipoprotein) substrate-binding protein. Many of the genes for the three components form operons as in fact observed in many bacterial and archaeal genomes. On the other hand, in a typical eukaryotic ABC transporter, the membrane spanning protein and the ATP-binding protein are fused, forming a multi-domain protein with the membrane-spanning domain (MSD) and the nucleotide-binding domain (NBD).
